Amino Acid Metabolism in Myroides phaeus DSM 23313
Subsystem of EMBL GEMs Myroides phaeus DSM 23313, a genome-scale metabolic model of Myroides phaeus DSM 23313. It holds 4 reactions and 2 genes.
The model file names no subsystems; reactions are grouped by the subsystem or pathway that their identifiers have in BiGG, VMH, KEGG or MetaCyc, so a group may be only a fragment of its pathway.

1. L-alanine dehydrogenase, EC 1.4.1.1
   L-Alanine + H2O + NAD+ -> H+ + NADH + Ammonium + Pyruvate  (cytosol)
   Genes: WP_090410289.1

2. PUTA3, EC 1.2.1.88
   L-Glutamate 5-semialdehyde + H2O + NAD+ -> L-Glutamate + 2 H+ + NADH  (cytosol)
   Genes: WP_090406600.1

3. Ornithine transacetylase, EC 2.3.1.35
   N2-Acetyl-L-ornithine + L-Glutamate <-> N-Acetyl-L-glutamate + Ornithine  (cytosol)

4. Phosphoserine:homoserine phosphotransferase
   L-Homoserine + O-Phospho-L-serine -> O-Phospho-L-homoserine + L-Serine  (cytosol)